A KEGG organism pathway
Organism: Candidatus Kinetoplastidibacterium blastocrithidiae (ex Strigomonas culicis) (Prokaryotes > Bacteria > Betaproteobacteria > Kinetoplastidibacterium)
The steps and any description are KEGG's general ones. This genome's genes are matched to them by orthology.

## Reactions
* 1D-myo-Inositol 3-phosphate => myo-Inositol. 1D-myo-Inositol 3-phosphate + H2O <=> myo-Inositol + Orthophosphate (R01187, EC 3.1.3.25). Catalysed by myo-inositol-1(or 4)-monophosphatase: CKBE_00274, CKBE_00314.
* Inositol 1-phosphate => myo-Inositol. Inositol 1-phosphate + H2O <=> myo-Inositol + Orthophosphate (R01185, EC 3.1.3.25). Catalysed by myo-inositol-1(or 4)-monophosphatase: CKBE_00274, CKBE_00314.
* Glycerone phosphate => D-Glyceraldehyde 3-phosphate. D-Glyceraldehyde 3-phosphate <=> Glycerone phosphate (R01015, EC 5.3.1.1). Catalysed by triosephosphate isomerase (TIM): tpiA (CKBE_00621).
* myo-Inositol 4-phosphate => myo-Inositol. myo-Inositol 4-phosphate + H2O <=> myo-Inositol + Orthophosphate (R01186, EC 3.1.3.25). Catalysed by myo-inositol-1(or 4)-monophosphatase: CKBE_00274, CKBE_00314.

This pathway is Inositol phosphate metabolism - Candidatus Kinetoplastidibacterium blastocrithidiae (ex Strigomonas culicis).
KEGG pathway kbl00562
Class: Metabolism > Carbohydrate metabolism
